Alpha-ribazole biosynthesis in Streptomyces aidingensis

Class: Nucleoside biosynthesis. Proteins placed by automatic annotation (unreviewed entries).

Sub-pathway: alpha-ribazole from 5,6-dimethylbenzimidazole
Step 1 of 2: nicotinate-nucleotide--dimethylbenzimidazole phosphoribosyltransferase (EC 2.4.2.21). Genes: SAMN05421773_105194 (A0A1I1LF48), cobT (SAMN05421773_11442, A0A1I1RW33)
  5,6-dimethylbenzimidazole + nicotinate beta-D-ribonucleotide = alpha-ribazole 5'-phosphate + nicotinate + H(+) [RHEA:11196]
